Pdzk1ip1
Organism: Rattus norvegicus (translated from human by orthology)
Evidence: text mining, prediction, high-throughput screens or automatic expansion of pathway diagrams; not curated as such by hand
Identifier: Q923S2
Protein name: PDZK1-interacting protein 1

Text-mined or predicted regulation:
1. Transcription factors without a cited paper, each regulates transcription of Pdzk1ip1: A0A8I5ZMQ8, Egr1, Ets1, Fos, Hnf4a, Zfp263 [PAZAR, DoRothEA confidence D]; Gata1, Gata2 [ENCODE-proximal]